Organism: Trema orientale. Proteins placed by automatic annotation (unreviewed entries).

Sub-pathway: L-homoserine from L-aspartate
Step 1 of 3: aspartate kinase (EC 2.7.2.4). Genes: TorRG33x02_356540 (A0A2P5A727), TorRG33x02_123990 (A0A2P5F1Z2)
  L-aspartate + ATP = 4-phospho-L-aspartate + ADP [RHEA:23776]
Step 2 of 3: aspartate-semialdehyde dehydrogenase (EC 1.2.1.11). Genes: TorRG33x02_224280 (A0A2P5E8F7)
  L-aspartate 4-semialdehyde + phosphate + NADP(+) = 4-phospho-L-aspartate + NADPH + H(+) [RHEA:24284]
Step 3 of 3: homoserine dehydrogenase (EC 1.1.1.3). Genes: TorRG33x02_027410 (A0A2P5FUG7)
  L-homoserine + NADP(+) = L-aspartate 4-semialdehyde + NADPH + H(+) [RHEA:15761]

Sub-pathway: L-methionine from L-homocysteine (MetE route)
Step 1 of 1: 5-methyltetrahydropteroyltriglutamate--homocysteine S-methyltransferase (EC 2.1.1.14). Genes: TorRG33x02_337840 (A0A2P5AYD1), TorRG33x02_027450 (A0A2P5FUF9)
  5-methyltetrahydropteroyltri-L-glutamate + L-homocysteine = tetrahydropteroyltri-L-glutamate + L-methionine [RHEA:21196]

Not placed at a step:
Other members. Genes: TorRG33x02_090700 (A0A2P5FBM1)

Pathway: L-methionine biosynthesis via de novo pathway (amino-acid biosynthesis) in Trema orientale.
